One subsystem of EMBL GEMs Amycolatopsis xylanica CPCC 202699, a genome-scale metabolic model of Amycolatopsis xylanica CPCC 202699: 13 reactions and 15 genes.
The model file names no subsystems; reactions are grouped by the subsystem or pathway that their identifiers have in BiGG, VMH, KEGG or MetaCyc, so a group may be only a fragment of its pathway.

1. Acetate kinase, EC 2.7.2.15
   Acetate + ATP ⇌ Acetyl phosphate + ADP  (cytosol)
   Genes: WP_091286604.1

2. Acetyl-CoA synthetase, EC 6.2.1.1
   Acetate + ATP + CoA → Acetyl-CoA + AMP + Diphosphate  (cytosol)
   Genes: WP_091288310.1 or WP_091300298.1

3. Acetaldehyde dehydrogenase (acetylating), EC 1.2.1.10
   Acetaldehyde + CoA + NAD+ ⇌ Acetyl-CoA + H+ + NADH  (cytosol)
   Genes: WP_091295310.1

4. Aldose reductase (acetol)
   Acetol + H+ + NADPH → (S)-Propane-1,2-diol + NADP+  (cytosol)

5. D-Lactaldehyde NAD+ oxidoreductase (glutathione-formylating)
   Reduced glutathione + D-Lactaldehyde + NAD+ ⇌ H+ + (R)-S-Lactoylglutathione + NADH  (cytosol)
   Genes: WP_091296178.1

6. D-lactate dehydrogenase, EC 1.1.1.28
   D-Lactate + NAD+ ⇌ H+ + NADH + Pyruvate  (cytosol)
   Genes: WP_091296053.1

7. Pyruvate flavodoxin oxidoreductase, EC 1.2.7.-, 1.2.7.1
   CoA + H+ + Pyruvate + Flavodoxin (oxidized) - obsolete → Acetyl-CoA + CO2 + Flavodoxin (reduced) - obsolete  (cytosol)
   Genes: WP_091289125.1 and WP_091289393.1

8. Pyruvate Oxidase (2)
   H+ + H2O + 1.5 O2 + Phosphate + Pyruvate → Acetyl phosphate + CO2 + 2 Hydrogen peroxide  (cytosol)
   Genes: WP_091292845.1

9. Pyruvate decarboxylase, EC 4.1.1.1
   H+ + Pyruvate → Acetaldehyde + CO2  (cytosol)
   Genes: WP_091296178.1

10. Alcohol dehydrogenase  reverse rxn  acetaldehyde   ethanol, EC 1.1.1.71
   Acetaldehyde + H+ + NADH → Ethanol + NAD+  (cytosol)
   Genes: WP_091287931.1

11. Alcohol dehydrogenase (ethanol), EC 1.1.1.71
   Ethanol + NAD+ ⇌ Acetaldehyde + H+ + NADH  (cytosol)
   Genes: WP_091287546.1 or WP_091287931.1 or WP_091296178.1 or WP_091300256.1

12. L LACD
   L-Lactate + 2 Ferricytochrome c → Pyruvate + 2 Ferrocytochrome c C42H53FeN8O6S2  (cytosol)
   Genes: WP_091294443.1

13. Oxaloacetate decarboxylase, EC 4.1.1.3
   H+ + Oxaloacetate → CO2 + Pyruvate  (cytosol)
   Genes: WP_091289717.1 or WP_091296301.1

Genes: WP_091295310.1, WP_091286604.1, WP_091288310.1, WP_091300298.1, WP_091287931.1, WP_091287546.1, WP_091296178.1, WP_091300256.1, WP_091296053.1, WP_091294443.1, WP_091289717.1, WP_091296301.1, WP_091289125.1, WP_091289393.1, WP_091292845.1

Subsystem: Pyruvate metabolism